Organism: Romboutsia hominis. Proteins placed by automatic annotation (unreviewed entries).

Sub-pathway: ppGpp from GTP
Step 1 of 2: GTP diphosphokinase (EC 2.7.6.5). Genes: FRIFI_2405 (A0A2P2BU90)
  GTP + ATP = guanosine 3'-diphosphate 5'-triphosphate + AMP [RHEA:22088]

Not placed at a step:
Other members. Genes: FRIFI_0791 (A0A2P2BPQ6), FRIFI_1767 (A0A2P2BSG8), FRIFI_2551 (A0A2P2BY40)

Pathway: ppGpp biosynthesis (purine metabolism) in Romboutsia hominis.
